MapMan bin: Secondary metabolism > phenolics > flavonoid biosynthesis > dihydroflavonols > flavonoid 3'-hydroxylase
Species: Cardamine hirsuta
Database: MapMan bin assignment (PLAZA 5.0)
Identifier: 9.2.2.5.1
Parent bin: Secondary metabolism > phenolics > flavonoid biosynthesis > dihydroflavonols

Genes assigned to this bin (1):
- CARHR205200
